Type IVB secretion/DNA transfer system in Methanolobus zinderi DSM 21339

Genome GCF_013388255.1 (Euryarchaeota); 1 of 7 orthologous groups present.

- DotG, Type IVB secretion/DNA transfer system protein DotG/IcmE, contains pentapeptide repeats (COG1357): HWN40_RS06330 (WP_176964948.1, 172 aa), HWN40_RS13185 (WP_176966158.1, 891 aa)
Not found in this genome: DotC (COG6034), DotD (COG6035), DotE (COG6036), DotF (COG6037), DotH (COG6038), DotN (COG6039)
